EMBL GEMs Anaerobacillus arseniciselenatis DSM 15340: genome-scale metabolic model of Anaerobacillus arseniciselenatis DSM 15340
Built automatically with CarveMe from the RefSeq genome (Machado et al. 2018, PMID 30192979).

The model has 1447 reactions, 1052 metabolites and 684 genes. Metabolites by compartment: cytosol 726, extracellular space 165, periplasm 161.
The model file names no subsystems; reactions are grouped by the subsystem or pathway that their identifiers have in BiGG, VMH, KEGG or MetaCyc, so a group may be only a fragment of its pathway.

Subsystems (reactions, genes):
- Exchange and demand reactions: 165, 0
- Cell Envelope Biosynthesis: 106, 28
- Glycerophospholipid metabolism: 102, 15
- Cofactor and Prosthetic Group Biosynthesis: 102, 90
- Transport, Inner Membrane: 99, 24
- Nucleotide Salvage Pathway: 82, 42
- Transport: 75, 58
- Alternate Carbon Metabolism: 67, 58
- Transport, Outer Membrane Porin: 56, 2
- Membrane Lipid Metabolism: 40, 14
- Transport, extracellular: 38, 25
- Inorganic Ion Transport and Metabolism: 25, 8
- Arginine and proline metabolism: 21, 24
- Tyrosine, Tryptophan, and Phenylalanine Metabolism: 20, 22
- Purine and Pyrimidine Biosynthesis: 19, 19
- Glycolysis / Gluconeogenesis: 19, 25
- Amino acids and related molecules: 18, 15
- Valine, leucine, and isoleucine metabolism: 17, 14
- Oxidative Phosphorylation: 17, 18
- Reactions with no subsystem: 16, 10
- Transport, Outer Membrane: 15, 1
- Cysteine Metabolism: 14, 15
- Methionine Metabolism: 14, 9
- Murein Recycling: 13, 9
- Threonine and Lysine Metabolism: 12, 17
- Pyruvate metabolism: 11, 11
- Aromatic Compound degradation: 11, 1
- Murein Biosynthesis: 11, 4
- Pentose phosphate pathway: 10, 7
- Nucleotides and nucleic acids: 9, 7
- Glycine and Serine Metabolism: 9, 13
- Citric Acid Cycle: 8, 16
- Aromatic Compounds Degradation, B Ketoadipate pathway: 7, 3
- Alanine and Aspartate Metabolism: 7, 9
- Nitrogen metabolism: 7, 6
- Carbohydrates and related molecules: 7, 8
- Folate Metabolism: 7, 4
- Anaplerotic Reactions: 7, 8
- Lysine metabolism: 6, 4
- Valine, leucine and isoleucine degradation: 6, 7
- Histidine metabolism: 5, 4
- Methylglyoxal Metabolism: 5, 7
- Pyrimidine metabolism: 5, 4
- Vitamins and Cofactor Biosynthesis: 5, 4
- Energy Metabolism: 5, 9
- 4 hydroxyphenylacetate catabolism: 4, 2
- Purine metabolism: 4, 3
- Sulfur metabolism: 4, 4
- Fatty Acid Metabolism: 4, 0
- Glutamate metabolism: 4, 6
- Glyoxylate and dicarboxylate metabolism: 4, 2
- Glyoxylate Metabolism: 4, 2
- Tyrosine metabolism: 3, 2
- Lipids: 3, 2
- Nucleotide Metabolism: 3, 3
- Amino Acid Metabolism: 3, 4
- Butanoate metabolism: 3, 3
- Secondary transporters: 3, 0
- Fatty acid activation: 3, 3
- Membrane bioenergetics: 3, 5
- Central Metabolism: 3, 6
- Galactose metabolism: 3, 0
- NAD Metabolism: 3, 3
- Coenzymes and prosthetic groups: 3, 2
- PHAs Metabolism: 2, 0
- Aromatic Acid Breakdown: 2, 1
- Fatty Acid Degradation: 2, 5
- Propanoate metabolism: 2, 4
- Nucleotides: 2, 2
- Thiamine metabolism: 2, 1
- Glycerolipid metabolism: 2, 3
- Glycine, serine and threonine metabolism: 2, 3
- Other Amino Acid Metabolism: 2, 4
- Folate biosynthesis: 2, 2
- Riboflavin metabolism: 2, 2
- Redox Metabolism: 2, 1
- Photosynthesis: 2, 2
- Starch and sucrose metabolism: 2, 3
- Fructose and mannose metabolism: 2, 2
- Biomass and maintenance functions: 2, 3
- Glycine, serine, alanine, and threonine metabolism: 2, 1
- Benzoate degradation: 1, 1
- Vitamins & Cofactor Biosynthesis: 1, 1
- Alternate Carbon, Butanediol Metabolism: 1, 3
- Purine metabolism (De novo): 1, 2
- Stickland Reaction: 1, 1
- ATP-driven transport: 1, 3
- ARG transport: 1, 0
- Other function: 1, 1
- Methane metabolism: 1, 3
- Wood Ljungadhl Pathway: 1, 1
- Phosphate and sulfur: 1, 0
- Putative Transporters: 1, 0
- One carbon pool by folate: 1, 1
- Calvin cycle/Pentose phosphate pathway: 1, 0
- Nitrite metabolism: 1, 2
- Terpenoid backbone biosynthesis: 1, 1
- Channel-type facilitator: 1, 6
- Other: 1, 0
- Nitrate Reduction Pathway: 1, 0
- TCA cycle: 1, 2
- Respiration: 1, 1
- Starch metabolism: 1, 1
- Vitamin B6 metabolism: 1, 1
- Pentose and glucuronate interconversions: 1, 0
- Glycogen and sucrose metabolism: 1, 0
- Oxidoreduction of electron transfer metabolites: 1, 1
- SUCC transport: 1, 1
- Nucleotide interconversion: 1, 0
- Tryptophan metabolism: 1, 1

Biomass reaction Biomass reaction: 0.000215957 10-Formyltetrahydrofolate + 0.497466 L-Alanine + 0.000215957 S-Adenosyl-L-methionine + 0.286451 L-Arginine + 0.233442 L-Asparagine + 0.233442 L-Aspartate + 52.4155 ATP + 0.00504062 Calcium + 0.00504062 Chloride + 0.000557809 Coenzyme A + 9.68419e-05 Co2+ + 0.129292 CTP + 0.000686609 Cu2+ + 0.0886878 L-Cysteine + 0.0253397 DATP + 0.0261638 DCTP + 0.0261638 DGTP + 0.0253397 DTTP + 0.000215957 Flavin adenine dinucleotide oxidized + 0.00650293 Fe2+ + 0.00756142 Fe3+ + 0.254849 L-Glutamine + 0.254849 L-Glutamate + 0.59329 Glycine + 0.208303 GTP + 47.0666 H2O + 0.0917461 L-Histidine + 0.281354 L-Isoleucine + 0.189029 Potassium + 0.436303 L-Leucine + 0.332324 L-Lysine + 0.148832 L-Methionine + 0.00840103 Magnesium + 0.000215957 5,10-Methylenetetrahydrofolate + 0.000669178 Mn2+ + 9.68419e-05 Menaquinol 8 + 0.00177318 Nicotinamide adenine dinucleotide + 0.000432883 Nicotinamide adenine dinucleotide phosphate + 0.179414 L-Phenylalanine + 0.214074 L-Proline + 0.000215957 Pyridoxal 5'-phosphate + 0.000215957 Riboflavin + 0.208977 L-Serine + 0.004201 Sulfate + 0.000215957 5,6,7,8-Tetrahydrofolate + 0.000215957 Thiamine diphosphate + 0.245675 L-Threonine + 0.0550478 L-Tryptophan + 0.133541 L-Tyrosine + 0.0968419 Undecaprenyl-diphospho-N-acetylmuramoyl-(N-acetylglucosamine)-L-ala-D-glu-meso-2,6-diaminopimeloyl-D-ala-D-ala + 0.139553 UTP + 0.409798 L-Valine + 0.000330231 Zinc => 52.2462 ADP + 52.2462 H+ + 52.242 Phosphate + 0.749462 Diphosphate